Pathway: Apoptosis - fly - Aedes aegypti (yellow fever mosquito)
KEGG pathway aag04214
Organism: Aedes aegypti (yellow fever mosquito) (Eukaryotes > Animals > Insects > Diptera)
Genes are placed on KEGG's reference pathway by orthology. The organism may not use every step.
Class: Cellular Processes > Cell growth and death

Apoptosis, or programmed cell death, is a critical factor in homeostasis in all multicellular organisms, playing a crucial role in removing excess unwanted cells without stimulation of an immune response. Caspases are the central components of the apoptotic response. In Drosophila, Dark promotes activation of the initiator caspase Dronc. Drosophila inhibitor of apoptosis protein 1 (DIAP1) inhibits Dronc and the effector caspases Drice and Dcp-1. RHG family proteins such as Rpr, Hid, Grim, Sickle, and Jafrac-2 promote cell death, in part by disrupting DIAP1's ability to inhibit caspase activity. Proapoptotic proteins such as caspases and RHG proteins are regulated through multiple pathways. The Drosophila steroid hormone ecdysone mediates cell death by controling the up-regulation of a number of proapoptotic genes. Cytotoxic stress such as DNA damage can activate P53, which in turn induces the expression of RHG genes. Eiger can initiate cell death through an IAP-sensitive cell death pathway via JNK signaling. Hid, a member of the RHG family, is negatively regulated by the epidermal growth factor (EGF) receptor-dependent survival signaling and positively regulated by the tumor suppressors Hippo, Salvador, and Warts.

Interactions and regulation (reference wiring, genes placed by orthology)
- Key: -> activation, -| inhibition, => induced expression, =| repressed expression, --- binding, -+- dissociation, ..> indirect effect, -/- lost interaction, ... state change.
- usp/5572184 [NR1H1] => Dronc; Eip74EF; br; Eip93F
- Eip93F => hid; Dark; Dronc; 5564196 [CASP7] group (5564196 [CASP7], 5564917 [CASP7], 5575873 [CASP7], 5578111 [CASP7], 5578112 [CASP7]); 5567305 [STRICA]
- br => Dronc; hid; 5564196 [CASP7] group
- Eip74EF => hid; 5564196 [CASP7] group
- Debcl -| 5571124 [BUFFY]
- 5571124 [BUFFY] -| the complex of Drp1 + Debcl
- 5571124 [BUFFY] -| Dark (indirect effect)
- Dark -> Dronc
- Dronc -> 5564196 [CASP7] group
- 5564196 [CASP7] group -| 5576046 [EGD1]; 5575180 [LMNB]/5578090 [LMNB]; eIF5; Parp1
- 5563776 [EIF2AK3] -> crc
- 5563818 [CASP8] -> 5564196 [CASP7] group
- Egfr -> Ras85D
- Ras85D -> 5579530 [BRAF]
- 5579530 [BRAF] -> rl
- rl -| hid
- the complex of hpo + 5575644 [SAV1] + wts => hid
- Traf4 -> Ask1/5570419 [MAP3K5]
- Ask1/5570419 [MAP3K5] -> bsk/5570856 [JNK] (indirect effect)
- bsk/5570856 [JNK] -> Jra; kay (phosphorylation)
- kay => hid; 5573328 [DUSP10]
- 5573328 [DUSP10] -| bsk/5570856 [JNK]
- Jra => hid; 5573328 [DUSP10]
- tefu -> 5579964 [TP63]/5579967 [TP63]
- 5579964 [TP63]/5579967 [TP63] => hid
- 110680301 [ATR]/5572856 [ATR] -> 5579964 [TP63]/5579967 [TP63]
- egr -> wgn
- 5568685 [MAP3K7] -> 5578019 [MAP2K7] (phosphorylation)
- 5578019 [MAP2K7] -> bsk/5570856 [JNK] (phosphorylation)

Genes
- 5572184: ecdysone receptor isoform X1 [K14034]
- usp (5576337): protein ultraspiracle isoform X1 [K14030]
- Dronc (5574962): caspase Dronc [K20009; EC 3.4.22.-]
- Eip74EF (5566265): LOW QUALITY PROTEIN: ecdysone-induced protein 74EF [K09428]
- br (5570618): broad-complex core protein isoform X2 [K02174]
- Eip93F (5565069): mushroom body large-type Kenyon cell-specific protein 1 isoform X1 [K20015]
- hid (110677859): cell death protein hid [K20016]
- 5564196: caspase-1 isoform X1 [K04397; EC 3.4.22.60]
- 5564917: caspase-7 [K04397; EC 3.4.22.60]
- 5575873: caspase [K04397; EC 3.4.22.60]
- 5578111: caspase [K04397; EC 3.4.22.60]
- 5578112: caspase [K04397; EC 3.4.22.60]
- Dark (5567237): uncharacterized protein LOC5567237 isoform X1 [K02084]
- 5567305: caspase-3 isoform X1 [K20010; EC 3.4.22.-]
- Debcl (5571125): bcl-2-related ovarian killer protein [K02561]
- 5571124: bcl-2-related ovarian killer protein [K20017]
- Drp1 (5571419): dynamin-1-like protein [K17065; EC 3.6.5.5]
- 110680370: LOW QUALITY PROTEIN: transmembrane GTPase Marf-like [K06030; EC 3.6.5.-]
- 5564882: transmembrane GTPase Marf isoform X2 [K06030; EC 3.6.5.-]
- 110677914: cytochrome c-2-like [K08738]
- 5564878: cytochrome c-2 [K08738]
- 5564072: translocator protein [K05770]
- AIF (5573178): putative apoptosis-inducing factor 1, mitochondrial [K04727; EC 1.-.-.-]
- Miro (5572663): LOW QUALITY PROTEIN: mitochondrial Rho GTPase [K07870; EC 3.6.5.-]
- Bruce (5576283): baculoviral IAP repeat-containing protein 6 isoform X1 [K10586; EC 2.3.2.23]
- Prx4 (5564627): peroxiredoxin-2 [K03386; EC 1.11.1.24]
- 5563776: eukaryotic translation initiation factor 2-alpha kinase [K08860; EC 2.7.11.1]
- crc (5576642): activating transcription factor of chaperone isoform X1 [K04374]
- HtrA2 (5567933): serine protease HTRA2, mitochondrial [K08669; EC 3.4.21.108]
- 5563818: caspase-8 [K04398; EC 3.4.22.61]
- 5576046: transcription factor BTF3 homolog 4 [K01527]
- eIF5 (5570050): eukaryotic translation initiation factor 5 [K03262]
- 5575180: lamin Dm0 [K07611]
- 5578090: LOW QUALITY PROTEIN: lamin Dm0 [K07611]
- Parp1 (5575412): poly [ADP-ribose] polymerase [K24070; EC 2.4.2.30]
- Egfr (5564544): epidermal growth factor receptor isoform X1 [K04361; EC 2.7.10.1]
- Ras85D (5575808): GTPase HRas [K07827]
- 5579530: raf homolog serine/threonine-protein kinase phl [K04365; EC 2.7.11.1]
- rl (5578960): mitogen-activated protein kinase 1 isoform X1 [K04371; EC 2.7.11.24]
- hpo (5568100): serine/threonine-protein kinase 3 [K04412]
- 5575644: scaffold protein salvador [K16686]
- wts (5578714): serine/threonine-protein kinase Warts isoform X1 [K08791; EC 2.7.11.1]
- Traf4 (5568228): TNF receptor-associated factor 4 [K09848]
- Ask1 (110681039): mitogen-activated protein kinase kinase kinase 15 isoform X1 [K04426; EC 2.7.11.25]
- 5570419: mitogen-activated protein kinase kinase kinase 15 isoform X1 [K04426; EC 2.7.11.25]
- egr (5573480): protein eiger [K16678]
- wgn (110681501): tumor necrosis factor receptor superfamily member wengen [K16679]
- 5568685: mitogen-activated protein kinase kinase kinase 7 [K04427; EC 2.7.11.25]
- Tab2 (110678810): mitogen-activated protein kinase kinase kinase 7-interacting protein 3 homolog isoform X1 [K04404]
- 5578019: dual specificity mitogen-activated protein kinase kinase hemipterous isoform X1 [K04431; EC 2.7.12.2]
- 5570856: stress-activated protein kinase JNK [K04440; EC 2.7.11.24]
- bsk (5570857): stress-activated protein kinase JNK isoform X1 [K04440; EC 2.7.11.24]
- Jra (5578266): transcription factor AP-1 isoform X2 [K04448]
- kay (5571304): transcription factor kayak isoform X3 [K09031]
- 5573328: dual specificity protein phosphatase 7 isoform X1 [K20216; EC 3.1.3.16, 3.1.3.48]
- tefu (5565620): serine/threonine-protein kinase ATM isoform X1 [K04728; EC 2.7.11.1]
- 110680301: serine/threonine-protein kinase ATR-like [K06640; EC 2.7.11.1]
- 5572856: serine/threonine-protein kinase ATR [K06640; EC 2.7.11.1]
- 5579964: cellular tumor antigen p53 isoform X1 [K10149]
- 5579967: uncharacterized protein LOC5579967 isoform X1 [K10149]
